Organism: Trifolium pratense
Source: MapMan bin assignment (PLAZA 5.0)

Genes assigned to this bin (1):
- TPR.G6014

MapMan bin: Protein homeostasis > ubiquitin-proteasome system > ubiquitin-fold protein conjugation > Cullin-based ubiquitylation complexes > SKP1-CUL1-FBX (SCF) E3 ubiquitin ligase complexes > adaptor protein exchange factor (CAND1)
Identifier: 19.2.2.8.1.5
Parent bin: Protein homeostasis > ubiquitin-proteasome system > ubiquitin-fold protein conjugation > Cullin-based ubiquitylation complexes > SKP1-CUL1-FBX (SCF) E3 ubiquitin ligase complexes
